Organism: Yersinia canariae. Proteins placed by automatic annotation (unreviewed entries).

Member: aconitate hydratase (EC 4.2.1.3); 2-methylisocitrate dehydratase (EC 4.2.1.99). Genes: acnB (F0T03_04115, A0A857EX78)
  citrate = D-threo-isocitrate [RHEA:10336]
  (2S,3R)-3-hydroxybutane-1,2,3-tricarboxylate = 2-methyl-cis-aconitate + H2O [RHEA:17941]

Pathway: propanoate degradation (organic acid metabolism) in Yersinia canariae.
